Organism: Verticillium alfalfae VaMs.102. Proteins placed by automatic annotation (unreviewed entries).

Other members. Genes: VDBG_06482 (C9SNK7)

Pathway: 7,8-dihydroneopterin triphosphate biosynthesis (cofactor biosynthesis) in Verticillium alfalfae VaMs.102.
